Organism: Mus musculus (translated from human by orthology)

Regulation collected from pathway and interaction resources:
- Signalling regulators without a cited paper, each activates [this gene product]: Pik3cg [Wang]

Target: Letmd1
Identifier: Q924L1
Protein name: LETM1 domain-containing protein 1